# Fatty acid biosynthesis - Zhongshania aliphaticivorans
KEGG pathway zal00061
Organism: Zhongshania aliphaticivorans (Prokaryotes > Bacteria > other Gammaproteobacteria > Zhongshania)
Derived from the reference map by orthology, which does not show that the pathway is active here.
Class: Metabolism > Lipid metabolism

[Fatty acid biosynthesis, elongation (module M00083, complete in this genome)]
Step 1: Acetyl-[acyl-carrier protein] + Malonyl-[acyl-carrier protein] => Acetoacetyl-[acp]. Acetyl-[acyl-carrier protein] + Malonyl-[acyl-carrier protein] <=> Acetoacetyl-[acp] + CO2 + Acyl-carrier protein (R04355, EC 2.3.1.179, 2.3.1.41). Catalysed by 3-oxoacyl-[acyl-carrier-protein] synthase I: AZF00_02300; 3-oxoacyl-[acyl-carrier-protein] synthase II: AZF00_09515.
Step 2: Acetoacetyl-[acp] <=> (3R)-3-Hydroxybutanoyl-[acyl-carrier protein]. (3R)-3-Hydroxybutanoyl-[acyl-carrier protein] + NADP+ <=> Acetoacetyl-[acp] + NADPH + H+ (R04533, EC 1.1.1.100). Catalysed by 3-oxoacyl-[acyl-carrier protein] reductase: AZF00_10805, fabG (AZF00_13190), AZF00_05330, fabG (AZF00_09525), AZF00_00640.
Step 3: (3R)-3-Hydroxybutanoyl-[acyl-carrier protein] <=> But-2-enoyl-[acyl-carrier protein]. (3R)-3-Hydroxybutanoyl-[acyl-carrier protein] <=> But-2-enoyl-[acyl-carrier protein] + H2O (R04428, EC 4.2.1.59). Catalysed by 3-hydroxyacyl-[acyl-carrier protein] dehydratase / trans-2-decenoyl-[acyl-carrier protein] isomerase: AZF00_02305; 3-hydroxyacyl-[acyl-carrier-protein] dehydratase: AZF00_12440.
Step 4: But-2-enoyl-[acyl-carrier protein] <=> Butyryl-[acp]. Butyryl-[acp] + NAD+ <=> But-2-enoyl-[acyl-carrier protein] + NADH + H+ (R04429, EC 1.3.1.9). Catalysed by enoyl-[acyl-carrier protein] reductase / trans-2-enoyl-CoA reductase (NAD+): AZF00_05210. Alternatively: Butyryl-[acp] + NADP+ <=> But-2-enoyl-[acyl-carrier protein] + NADPH + H+ (R04430, EC 1.3.1.-). Catalysed by mitochondrial enoyl-[acyl-carrier protein] reductase / trans-2-enoyl-CoA reductase: AZF00_03215.
Step 5: Butyryl-[acp] + Malonyl-[acyl-carrier protein] => 3-Oxohexanoyl-[acp]. Butyryl-[acp] + Malonyl-[acyl-carrier protein] <=> 3-Oxohexanoyl-[acp] + CO2 + Acyl-carrier protein (R04952, EC 2.3.1.179, 2.3.1.41). Catalysed by 3-oxoacyl-[acyl-carrier-protein] synthase I: AZF00_02300; 3-oxoacyl-[acyl-carrier-protein] synthase II: AZF00_09515.
Step 6: 3-Oxohexanoyl-[acp] <=> (3R)-3-Hydroxyhexanoyl-[acyl-carrier protein]. (3R)-3-Hydroxyhexanoyl-[acyl-carrier protein] + NADP+ <=> 3-Oxohexanoyl-[acp] + NADPH + H+ (R04953, EC 1.1.1.100). Catalysed by 3-oxoacyl-[acyl-carrier protein] reductase: AZF00_10805, fabG, AZF00_05330, AZF00_00640.
Step 7: (3R)-3-Hydroxyhexanoyl-[acyl-carrier protein] <=> trans-Hex-2-enoyl-[acp]. (3R)-3-Hydroxyhexanoyl-[acyl-carrier protein] <=> trans-Hex-2-enoyl-[acp] + H2O (R04954, EC 4.2.1.59). Catalysed by 3-hydroxyacyl-[acyl-carrier protein] dehydratase / trans-2-decenoyl-[acyl-carrier protein] isomerase: AZF00_02305; 3-hydroxyacyl-[acyl-carrier-protein] dehydratase: AZF00_12440.
Step 8: trans-Hex-2-enoyl-[acp] <=> Hexanoyl-[acp]. Hexanoyl-[acp] + NAD+ <=> trans-Hex-2-enoyl-[acp] + NADH + H+ (R04955, EC 1.3.1.9). Catalysed by enoyl-[acyl-carrier protein] reductase / trans-2-enoyl-CoA reductase (NAD+): AZF00_05210. Alternatively: Hexanoyl-[acp] + NADP+ <=> trans-Hex-2-enoyl-[acp] + NADPH + H+ (R04956, EC 1.3.1.-). Catalysed by mitochondrial enoyl-[acyl-carrier protein] reductase / trans-2-enoyl-CoA reductase: AZF00_03215.
Step 9: Hexanoyl-[acp] + Malonyl-[acyl-carrier protein] => 3-Oxooctanoyl-[acp]. Hexanoyl-[acp] + Malonyl-[acyl-carrier protein] <=> 3-Oxooctanoyl-[acp] + CO2 + Acyl-carrier protein (R04957, EC 2.3.1.179, 2.3.1.41). Catalysed by 3-oxoacyl-[acyl-carrier-protein] synthase I: AZF00_02300; 3-oxoacyl-[acyl-carrier-protein] synthase II: AZF00_09515.
Step 10: 3-Oxooctanoyl-[acp] <=> (3R)-3-Hydroxyoctanoyl-[acyl-carrier protein]. (3R)-3-Hydroxyoctanoyl-[acyl-carrier protein] + NADP+ <=> 3-Oxooctanoyl-[acp] + NADPH + H+ (R04536, EC 1.1.1.100). Catalysed by 3-oxoacyl-[acyl-carrier protein] reductase: AZF00_10805, fabG, AZF00_05330, AZF00_00640.
Step 11: (3R)-3-Hydroxyoctanoyl-[acyl-carrier protein] <=> trans-Oct-2-enoyl-[acp]. (3R)-3-Hydroxyoctanoyl-[acyl-carrier protein] <=> trans-Oct-2-enoyl-[acp] + H2O (R04537, EC 4.2.1.59). Catalysed by 3-hydroxyacyl-[acyl-carrier protein] dehydratase / trans-2-decenoyl-[acyl-carrier protein] isomerase: AZF00_02305; 3-hydroxyacyl-[acyl-carrier-protein] dehydratase: AZF00_12440.
Step 12: trans-Oct-2-enoyl-[acp] <=> Octanoyl-[acp]. Octanoyl-[acp] + NAD+ <=> trans-Oct-2-enoyl-[acp] + NADH + H+ (R04958, EC 1.3.1.9). Catalysed by enoyl-[acyl-carrier protein] reductase / trans-2-enoyl-CoA reductase (NAD+): AZF00_05210. Alternatively: Octanoyl-[acp] + NADP+ <=> trans-Oct-2-enoyl-[acp] + NADPH + H+ (R04959, EC 1.3.1.-). Catalysed by mitochondrial enoyl-[acyl-carrier protein] reductase / trans-2-enoyl-CoA reductase: AZF00_03215.
Step 13: Octanoyl-[acp] + Malonyl-[acyl-carrier protein] => 3-Oxodecanoyl-[acp]. Octanoyl-[acp] + Malonyl-[acyl-carrier protein] <=> 3-Oxodecanoyl-[acp] + CO2 + Acyl-carrier protein (R04960, EC 2.3.1.179, 2.3.1.41). Catalysed by 3-oxoacyl-[acyl-carrier-protein] synthase I: AZF00_02300; 3-oxoacyl-[acyl-carrier-protein] synthase II: AZF00_09515.
Step 14: 3-Oxodecanoyl-[acp] <=> (3R)-3-Hydroxydecanoyl-[acyl-carrier protein]. (3R)-3-Hydroxydecanoyl-[acyl-carrier protein] + NADP+ <=> 3-Oxodecanoyl-[acp] + NADPH (R04534, EC 1.1.1.100). Catalysed by 3-oxoacyl-[acyl-carrier protein] reductase: AZF00_10805, fabG, AZF00_05330, AZF00_00640.
Step 15: (3R)-3-Hydroxydecanoyl-[acyl-carrier protein] <=> trans-Dec-2-enoyl-[acp]. (3R)-3-Hydroxydecanoyl-[acyl-carrier protein] <=> trans-Dec-2-enoyl-[acp] + H2O (R04535, EC 4.2.1.59). Catalysed by 3-hydroxyacyl-[acyl-carrier protein] dehydratase / trans-2-decenoyl-[acyl-carrier protein] isomerase: AZF00_02305; 3-hydroxyacyl-[acyl-carrier-protein] dehydratase: AZF00_12440.
Step 16: trans-Dec-2-enoyl-[acp] <=> Decanoyl-[acp]. Decanoyl-[acp] + NAD+ <=> trans-Dec-2-enoyl-[acp] + NADH + H+ (R04961, EC 1.3.1.9). Catalysed by enoyl-[acyl-carrier protein] reductase / trans-2-enoyl-CoA reductase (NAD+): AZF00_05210. Alternatively: Decanoyl-[acp] + NADP+ <=> trans-Dec-2-enoyl-[acp] + NADPH + H+ (R04962, EC 1.3.1.-). Catalysed by mitochondrial enoyl-[acyl-carrier protein] reductase / trans-2-enoyl-CoA reductase: AZF00_03215.
Step 17: Decanoyl-[acp] + Malonyl-[acyl-carrier protein] => 3-Oxododecanoyl-[acp]. Decanoyl-[acp] + Malonyl-[acyl-carrier protein] <=> 3-Oxododecanoyl-[acp] + CO2 + Acyl-carrier protein (R04963, EC 2.3.1.179, 2.3.1.41). Catalysed by 3-oxoacyl-[acyl-carrier-protein] synthase I: AZF00_02300; 3-oxoacyl-[acyl-carrier-protein] synthase II: AZF00_09515.
Step 18: 3-Oxododecanoyl-[acp] <=> (3R)-3-Hydroxydodecanoyl-[acyl-carrier protein]. (3R)-3-Hydroxydodecanoyl-[acyl-carrier protein] + NADP+ <=> 3-Oxododecanoyl-[acp] + NADPH + H+ (R04964, EC 1.1.1.100). Catalysed by 3-oxoacyl-[acyl-carrier protein] reductase: AZF00_10805, fabG, AZF00_05330, AZF00_00640.
Step 19: (3R)-3-Hydroxydodecanoyl-[acyl-carrier protein] <=> trans-Dodec-2-enoyl-[acp]. (3R)-3-Hydroxydodecanoyl-[acyl-carrier protein] <=> trans-Dodec-2-enoyl-[acp] + H2O (R04965, EC 4.2.1.59). Catalysed by 3-hydroxyacyl-[acyl-carrier protein] dehydratase / trans-2-decenoyl-[acyl-carrier protein] isomerase: AZF00_02305; 3-hydroxyacyl-[acyl-carrier-protein] dehydratase: AZF00_12440.
Step 20: trans-Dodec-2-enoyl-[acp] <=> Dodecanoyl-[acyl-carrier protein]. Dodecanoyl-[acyl-carrier protein] + NAD+ <=> trans-Dodec-2-enoyl-[acp] + NADH + H+ (R04724, EC 1.3.1.9). Catalysed by enoyl-[acyl-carrier protein] reductase / trans-2-enoyl-CoA reductase (NAD+): AZF00_05210. Alternatively: Dodecanoyl-[acyl-carrier protein] + NADP+ <=> trans-Dodec-2-enoyl-[acp] + NADPH + H+ (R04725, EC 1.3.1.-). Catalysed by mitochondrial enoyl-[acyl-carrier protein] reductase / trans-2-enoyl-CoA reductase: AZF00_03215.
Step 21: Dodecanoyl-[acyl-carrier protein] + Malonyl-[acyl-carrier protein] => 3-Oxotetradecanoyl-[acp]. Dodecanoyl-[acyl-carrier protein] + Malonyl-[acyl-carrier protein] <=> 3-Oxotetradecanoyl-[acp] + CO2 + Acyl-carrier protein (R04726, EC 2.3.1.179, 2.3.1.41). Catalysed by 3-oxoacyl-[acyl-carrier-protein] synthase I: AZF00_02300; 3-oxoacyl-[acyl-carrier-protein] synthase II: AZF00_09515.
Step 22: 3-Oxotetradecanoyl-[acp] <=> (3R)-3-Hydroxytetradecanoyl-[acyl-carrier protein]. (3R)-3-Hydroxytetradecanoyl-[acyl-carrier protein] + NADP+ <=> 3-Oxotetradecanoyl-[acp] + NADPH + H+ (R04566, EC 1.1.1.100). Catalysed by 3-oxoacyl-[acyl-carrier protein] reductase: AZF00_10805, fabG, AZF00_05330, AZF00_00640.
Step 23: (3R)-3-Hydroxytetradecanoyl-[acyl-carrier protein] <=> trans-Tetradec-2-enoyl-[acp]. (3R)-3-Hydroxytetradecanoyl-[acyl-carrier protein] <=> trans-Tetradec-2-enoyl-[acp] + H2O (R04568, EC 4.2.1.59). Catalysed by 3-hydroxyacyl-[acyl-carrier protein] dehydratase / trans-2-decenoyl-[acyl-carrier protein] isomerase: AZF00_02305; 3-hydroxyacyl-[acyl-carrier-protein] dehydratase: AZF00_12440.
Step 24: trans-Tetradec-2-enoyl-[acp] <=> Tetradecanoyl-[acp]. Tetradecanoyl-[acp] + NAD+ <=> trans-Tetradec-2-enoyl-[acp] + NADH + H+ (R04966, EC 1.3.1.9). Catalysed by enoyl-[acyl-carrier protein] reductase / trans-2-enoyl-CoA reductase (NAD+): AZF00_05210. Alternatively: Tetradecanoyl-[acp] + NADP+ <=> trans-Tetradec-2-enoyl-[acp] + NADPH + H+ (R04967, EC 1.3.1.-). Catalysed by mitochondrial enoyl-[acyl-carrier protein] reductase / trans-2-enoyl-CoA reductase: AZF00_03215.
Step 25: Tetradecanoyl-[acp] + Malonyl-[acyl-carrier protein] => 3-Oxohexadecanoyl-[acp]. Tetradecanoyl-[acp] + Malonyl-[acyl-carrier protein] <=> 3-Oxohexadecanoyl-[acp] + CO2 + Acyl-carrier protein (R04968, EC 2.3.1.179, 2.3.1.41). Catalysed by 3-oxoacyl-[acyl-carrier-protein] synthase I: AZF00_02300; 3-oxoacyl-[acyl-carrier-protein] synthase II: AZF00_09515.
Step 26: 3-Oxohexadecanoyl-[acp] <=> (3R)-3-Hydroxypalmitoyl-[acyl-carrier protein]. (3R)-3-Hydroxypalmitoyl-[acyl-carrier protein] + NADP+ <=> 3-Oxohexadecanoyl-[acp] + NADPH + H+ (R04543, EC 1.1.1.100). Catalysed by 3-oxoacyl-[acyl-carrier protein] reductase: AZF00_10805, fabG, AZF00_05330, AZF00_00640.
Step 27: (3R)-3-Hydroxypalmitoyl-[acyl-carrier protein] <=> trans-Hexadec-2-enoyl-[acp]. (3R)-3-Hydroxypalmitoyl-[acyl-carrier protein] <=> trans-Hexadec-2-enoyl-[acp] + H2O (R04544, EC 4.2.1.59). Catalysed by 3-hydroxyacyl-[acyl-carrier protein] dehydratase / trans-2-decenoyl-[acyl-carrier protein] isomerase: AZF00_02305; 3-hydroxyacyl-[acyl-carrier-protein] dehydratase: AZF00_12440.
Step 28: trans-Hexadec-2-enoyl-[acp] <=> Hexadecanoyl-[acp]. Hexadecanoyl-[acp] + NAD+ <=> trans-Hexadec-2-enoyl-[acp] + NADH + H+ (R04969, EC 1.3.1.9). Catalysed by enoyl-[acyl-carrier protein] reductase / trans-2-enoyl-CoA reductase (NAD+): AZF00_05210. Alternatively: Hexadecanoyl-[acp] + NADP+ <=> trans-Hexadec-2-enoyl-[acp] + NADPH + H+ (R04970, EC 1.3.1.-). Catalysed by mitochondrial enoyl-[acyl-carrier protein] reductase / trans-2-enoyl-CoA reductase: AZF00_03215.

[Fatty acid biosynthesis, initiation (module M00082, complete in this genome)]
Step 1: Acetyl-CoA <=> Malonyl-CoA. ATP + Acetyl-CoA + HCO3- <=> ADP + Orthophosphate + Malonyl-CoA (R00742, EC 6.4.1.2). Catalysed by acetyl-CoA carboxylase, biotin carboxylase subunit: AZF00_04965, AZF00_01750; acetyl-CoA carboxylase carboxyl transferase subunit alpha: AZF00_12415; acetyl-CoA carboxylase carboxyl transferase subunit beta: AZF00_10515; acetyl-CoA carboxylase biotin carboxyl carrier protein: AZF00_04970.
Step 2: Malonyl-CoA => Malonyl-[acyl-carrier protein]. Malonyl-CoA + Acyl-carrier protein <=> CoA + Malonyl-[acyl-carrier protein] (R01626, EC 2.3.1.39). Catalysed by [acyl-carrier-protein] S-malonyltransferase: AZF00_09530.
Step 3: From the substrate of step 1: Acetyl-CoA => Acetyl-[acyl-carrier protein]. Reaction R01624. No gene is listed for this step.
Step 4: Acetyl-[acyl-carrier protein] + Malonyl-[acyl-carrier protein] => Acetoacetyl-[acp]. Reaction R04355 (AZF00_02300, AZF00_09515), as in step 1 of module M00083.
  Alternative to steps 3-4: Acetyl-CoA + Malonyl-[acyl-carrier protein] => Acetoacetyl-[acp]. Acetyl-CoA + Malonyl-[acyl-carrier protein] <=> Acetoacetyl-[acp] + CoA + CO2 (R10707, EC 2.3.1.180). Catalysed by 3-oxoacyl-[acyl-carrier-protein] synthase III: AZF00_00575; acetoacetyl-[acyl-carrier protein] synthase: AZF00_06795.

[Further reactions]
  Hexadecanoic acid => Palmitoyl-CoA. ATP + Hexadecanoic acid + CoA <=> AMP + Palmitoyl-CoA + Diphosphate (R01280, EC 6.2.1.3). Catalysed by long-chain-fatty-acid---CoA ligase: AZF00_07610, AZF00_17455, AZF00_18065, AZF00_01725.
  Acyl-[acyl-carrier protein] + Malonyl-[acyl-carrier protein] => 3-Oxoacyl-[acyl-carrier protein]. Acyl-[acyl-carrier protein] + Malonyl-[acyl-carrier protein] <=> 3-Oxoacyl-[acyl-carrier protein] + CO2 + Acyl-carrier protein (R02768, EC 2.3.1.179, 2.3.1.41). Catalysed by 3-oxoacyl-[acyl-carrier-protein] synthase I: AZF00_02300; 3-oxoacyl-[acyl-carrier-protein] synthase II: AZF00_09515.
  3-Oxoacyl-[acyl-carrier protein] <=> (3R)-3-Hydroxyacyl-[acyl-carrier protein]. (3R)-3-Hydroxyacyl-[acyl-carrier protein] + NADP+ <=> 3-Oxoacyl-[acyl-carrier protein] + NADPH + H+ (R02767, EC 1.1.1.100). Catalysed by 3-oxoacyl-[acyl-carrier protein] reductase: AZF00_10805, fabG, AZF00_05330, AZF00_00640.
  (3R)-3-Hydroxyacyl-[acyl-carrier protein] <=> trans-2,3-Dehydroacyl-[acyl-carrier protein]. (3R)-3-Hydroxyacyl-[acyl-carrier protein] <=> trans-2,3-Dehydroacyl-[acyl-carrier protein] + H2O (R10208, EC 4.2.1.59). Catalysed by 3-hydroxyacyl-[acyl-carrier protein] dehydratase / trans-2-decenoyl-[acyl-carrier protein] isomerase: AZF00_02305; 3-hydroxyacyl-[acyl-carrier-protein] dehydratase: AZF00_12440.
  trans-2,3-Dehydroacyl-[acyl-carrier protein] <=> Acyl-[acyl-carrier protein]. Acyl-[acyl-carrier protein] + NAD+ <=> trans-2,3-Dehydroacyl-[acyl-carrier protein] + NADH + H+ (R01403, EC 1.3.1.9). Catalysed by enoyl-[acyl-carrier protein] reductase / trans-2-enoyl-CoA reductase (NAD+): AZF00_05210.
  trans-2,3-Dehydroacyl-[acyl-carrier protein] <=> Acyl-[acyl-carrier protein]. Acyl-[acyl-carrier protein] + NADP+ <=> trans-2,3-Dehydroacyl-[acyl-carrier protein] + NADPH + H+ (R01404, EC 1.3.1.-). Catalysed by mitochondrial enoyl-[acyl-carrier protein] reductase / trans-2-enoyl-CoA reductase: AZF00_03215.
  Hexadecanoyl-[acp] + Malonyl-[acyl-carrier protein] => 3-Oxostearoyl-[acp]. Hexadecanoyl-[acp] + Malonyl-[acyl-carrier protein] <=> 3-Oxostearoyl-[acp] + Acyl-carrier protein + CO2 (R07762, EC 2.3.1.179, 2.3.1.41). Catalysed by 3-oxoacyl-[acyl-carrier-protein] synthase I: AZF00_02300; 3-oxoacyl-[acyl-carrier-protein] synthase II: AZF00_09515.
  3-Oxostearoyl-[acp] <=> (3R)-3-Hydroxyoctadecanoyl-[acyl-carrier protein]. 3-Oxostearoyl-[acp] + NADPH + H+ <=> (3R)-3-Hydroxyoctadecanoyl-[acyl-carrier protein] + NADP+ (R07763, EC 1.1.1.100). Catalysed by 3-oxoacyl-[acyl-carrier protein] reductase: AZF00_10805, fabG, AZF00_05330, AZF00_00640.
  (3R)-3-Hydroxyoctadecanoyl-[acyl-carrier protein] <=> (2E)-Octadecenoyl-[acp]. (3R)-3-Hydroxyoctadecanoyl-[acyl-carrier protein] <=> (2E)-Octadecenoyl-[acp] + H2O (R07764, EC 2.3.1.-, 4.2.1.-). Catalysed by 3-hydroxyacyl-[acyl-carrier-protein] dehydratase: AZF00_12440.
  trans-Dec-2-enoyl-[acp] <=> cis-Dec-3-enoyl-[acp] (R07639, EC 5.3.3.14). Catalysed by 3-hydroxyacyl-[acyl-carrier protein] dehydratase / trans-2-decenoyl-[acyl-carrier protein] isomerase: AZF00_02305.
  Long-chain fatty acid => Long-chain acyl-CoA. ATP + Long-chain fatty acid + CoA <=> AMP + Diphosphate + Long-chain acyl-CoA (R00390, EC 6.2.1.3). Catalysed by long-chain-fatty-acid---CoA ligase: AZF00_07610, AZF00_17455, AZF00_18065, AZF00_01725.

[Compounds on the reference map, across all species]
Acetyl-CoA; Malonyl-CoA; Palmitoyl-CoA; Acyl-[acyl-carrier protein]; Acyl-carrier protein; Hexadecanoic acid; Malonate; Long-chain fatty acid; 3-Oxoacyl-[acyl-carrier protein]; trans-2,3-Dehydroacyl-[acyl-carrier protein]; (9Z)-Octadecenoic acid; Oleoyl-[acyl-carrier protein]; Malonyl-[acyl-carrier protein]; (3R)-3-Hydroxyacyl-[acyl-carrier protein]; Octadecanoic acid; Decanoic acid; Dodecanoic acid; Long-chain acyl-CoA; Acetyl-[acyl-carrier protein]; Octadecanoyl-[acyl-carrier protein]; cis-Dec-3-enoyl-[acp]; But-2-enoyl-[acyl-carrier protein]; (3R)-3-Hydroxybutanoyl-[acyl-carrier protein]; (3R)-3-Hydroxydecanoyl-[acyl-carrier protein]; (3R)-3-Hydroxyoctanoyl-[acyl-carrier protein]; (3R)-3-Hydroxypalmitoyl-[acyl-carrier protein]; (3R)-3-Hydroxytetradecanoyl-[acyl-carrier protein]; Dodecanoyl-[acyl-carrier protein]; Acetoacetyl-[acp]; Butyryl-[acp]; 3-Oxohexanoyl-[acp]; (3R)-3-Hydroxyhexanoyl-[acyl-carrier protein]; trans-Hex-2-enoyl-[acp]; Hexanoyl-[acp]; 3-Oxooctanoyl-[acp]; trans-Oct-2-enoyl-[acp]; Octanoyl-[acp]; 3-Oxodecanoyl-[acp]; trans-Dec-2-enoyl-[acp]; Decanoyl-[acp]; 3-Oxododecanoyl-[acp]; (3R)-3-Hydroxydodecanoyl-[acyl-carrier protein]; trans-Dodec-2-enoyl-[acp]; 3-Oxotetradecanoyl-[acp]; trans-Tetradec-2-enoyl-[acp]; Tetradecanoyl-[acp]; 3-Oxohexadecanoyl-[acp]; trans-Hexadec-2-enoyl-[acp]; Hexadecanoyl-[acp]; Octanoic acid; Tetradecanoic acid; (9Z)-Hexadecenoic acid; 3-Oxostearoyl-[acp]; (3R)-3-Hydroxyoctadecanoyl-[acyl-carrier protein]; (2E)-Octadecenoyl-[acp]; Hexadecenoyl-[acyl-carrier protein]; Long-chain acyl-[acyl-carrier protein]; n-7 Unsaturated acyl-[acyl-carrier protein]

[Modules complete in this genome]
  beta-Oxidation, acyl-CoA synthesis (M00086)
  Fatty acid biosynthesis, initiation (M00082)
  Fatty acid biosynthesis, elongation (M00083)

[Related pathways]
  Citrate cycle (TCA cycle); Fatty acid elongation; Fatty acid degradation; beta-Alanine metabolism; Glycerolipid metabolism; Glycerophospholipid metabolism; Pyruvate metabolism; Lipoic acid metabolism
